UMP biosynthesis via salvage pathway in Faecalicatena contorta

Class: Pyrimidine metabolism. Proteins placed by automatic annotation (unreviewed entries).

Sub-pathway: UMP from uracil
Step 1 of 1: uracil phosphoribosyltransferase (EC 2.4.2.9). Genes: upp (SAMN05216529_10818, A0A315ZW45)
  UMP + diphosphate = 5-phospho-alpha-D-ribose 1-diphosphate + uracil [RHEA:13017]
